MapMan bin: RNA processing > organelle machinery > RNA modification > C-to-U RNA editing > PPR-type RNA editing factor activities > RNA editing factor (AEF1)
Species: Oryza sativa Japonica Group
Database: MapMan bin assignment (MapMan store resource 541)
Identifier: 16.6.2.2.4.43
Parent bin: RNA processing > organelle machinery > RNA modification > C-to-U RNA editing > PPR-type RNA editing factor activities

Genes assigned to this bin (1):
- LOC4336891 (pentatricopeptide repeat-containing protein At3g22150, chloroplastic)
